N(7)-methylguanine-tRNA biosynthesis in Rhodococcus tukisamuensis

Class: tRNA modification. Proteins placed by automatic annotation (unreviewed entries).

Member: tRNA (guanine(46)-N(7))-methyltransferase (EC 2.1.1.33). Genes: trmB (SAMN05444580_103194, A0A1G6SM63)
  guanosine(46) in tRNA + S-adenosyl-L-methionine = N(7)-methylguanosine(46) in tRNA + S-adenosyl-L-homocysteine [RHEA:42708]
